A KEGG organism pathway
Organism: Salmonella bongori NCTC 12419 (Prokaryotes > Bacteria > Enterobacteria > Salmonella)
Genes are placed on KEGG's reference pathway by orthology. The organism may not use every step.

## Reaction sequence 1
1) 5-(2-Hydroxyethyl)-4-methylthiazole => 4-Methyl-5-(2-phosphooxyethyl)thiazole. ATP + 5-(2-Hydroxyethyl)-4-methylthiazole <=> ADP + 4-Methyl-5-(2-phosphooxyethyl)thiazole (R04448, EC 2.7.1.50). Catalysed by hydroxyethylthiazole kinase: SBG_1960.
2) New starting compound: 4-Amino-5-hydroxymethyl-2-methylpyrimidine => 4-Amino-2-methyl-5-(phosphooxymethyl)pyrimidine. ATP + 4-Amino-5-hydroxymethyl-2-methylpyrimidine <=> ADP + 4-Amino-2-methyl-5-(phosphooxymethyl)pyrimidine (R03471, EC 2.7.1.49). Catalysed by hydroxymethylpyrimidine/phosphomethylpyrimidine kinase: thiD (SBG_1959).
3) 4-Amino-2-methyl-5-(phosphooxymethyl)pyrimidine => 4-Amino-5-hydroxymethyl-2-methylpyrimidine diphosphate. ATP + 4-Amino-2-methyl-5-(phosphooxymethyl)pyrimidine <=> ADP + 4-Amino-5-hydroxymethyl-2-methylpyrimidine diphosphate (R04509, EC 2.7.4.7). Catalysed by hydroxymethylpyrimidine/phosphomethylpyrimidine kinase: thiD.
4) 4-Amino-5-hydroxymethyl-2-methylpyrimidine diphosphate + 4-Methyl-5-(2-phosphooxyethyl)thiazole => Thiamin monophosphate. 4-Amino-5-hydroxymethyl-2-methylpyrimidine diphosphate + 4-Methyl-5-(2-phosphooxyethyl)thiazole <=> Diphosphate + Thiamin monophosphate (R03223, EC 2.5.1.3). Catalysed by thiamine-phosphate pyrophosphorylase: thiE (SBG_3637).

## Reaction sequence 2 (genes listed for only part of it)
1) Sulfur-carrier protein => Adenylyl-[sulfur-carrier protein]. Sulfur-carrier protein + ATP <=> Adenylyl-[sulfur-carrier protein] + Diphosphate (R07459, EC 2.7.7.73). Catalysed by sulfur carrier protein ThiS adenylyltransferase: thiF (SBG_3636).
2) Adenylyl-[sulfur-carrier protein] => Thiocarboxy-[sulfur-carrier protein]. [Enzyme]-S-sulfanylcysteine + Adenylyl-[sulfur-carrier protein] + Reduced acceptor <=> AMP + Thiocarboxy-[sulfur-carrier protein] + [Enzyme]-cysteine + Acceptor (R07461, EC 2.8.1.4). Catalysed by tRNA uracil 4-sulfurtransferase: SBG_0378.
3) New starting compound: L-Tyrosine => Iminoglycine. L-Tyrosine + S-Adenosyl-L-methionine + Reduced acceptor <=> Iminoglycine + 4-Cresol + 5'-Deoxyadenosine + L-Methionine + Acceptor (R10246, EC 4.1.99.19). Catalysed by 2-iminoacetate synthase: thiH (SBG_3634).
4) 1-Deoxy-D-xylulose 5-phosphate + Iminoglycine + Thiocarboxy-[sulfur-carrier protein] => 2-[(2R,5Z)-2-Carboxy-4-methylthiazol-5(2H)-ylidene]ethyl phosphate. 1-Deoxy-D-xylulose 5-phosphate + Iminoglycine + Thiocarboxy-[sulfur-carrier protein] <=> 2-[(2R,5Z)-2-Carboxy-4-methylthiazol-5(2H)-ylidene]ethyl phosphate + Sulfur-carrier protein + 2 H2O (R10247, EC 2.8.1.10). Catalysed by thiazole synthase: thiG (SBG_3635).
5) 2-[(2R,5Z)-2-Carboxy-4-methylthiazol-5(2H)-ylidene]ethyl phosphate => 2-(2-Carboxy-4-methylthiazol-5-yl)ethyl phosphate. Reaction R09977. No gene is listed for this step.
6) New starting compound: Aminoimidazole ribotide => 4-Amino-2-methyl-5-(phosphooxymethyl)pyrimidine. Aminoimidazole ribotide + S-Adenosyl-L-methionine <=> 4-Amino-2-methyl-5-(phosphooxymethyl)pyrimidine + 5'-Deoxyadenosine + L-Methionine + Formate + CO (R03472, EC 4.1.99.17). Catalysed by phosphomethylpyrimidine synthase: thiC (SBG_3638).
7) 4-Amino-2-methyl-5-(phosphooxymethyl)pyrimidine => 4-Amino-5-hydroxymethyl-2-methylpyrimidine diphosphate. Reaction R04509 (thiD), as in step 3 of reaction sequence 1.
8) 4-Amino-5-hydroxymethyl-2-methylpyrimidine diphosphate + 2-(2-Carboxy-4-methylthiazol-5-yl)ethyl phosphate => Thiamin monophosphate. 4-Amino-5-hydroxymethyl-2-methylpyrimidine diphosphate + 2-(2-Carboxy-4-methylthiazol-5-yl)ethyl phosphate <=> Thiamin monophosphate + Diphosphate + CO2 (R10712, EC 2.5.1.3). Catalysed by thiamine-phosphate pyrophosphorylase: thiE.
9) Thiamin monophosphate => Thiamin diphosphate. ATP + Thiamin monophosphate <=> ADP + Thiamin diphosphate (R00617, EC 2.7.4.16). Catalysed by thiamine-monophosphate kinase: SBG_0372.

## Further reactions
* Thiamin monophosphate => Thiamine. Thiamin monophosphate + H2O <=> Thiamine + Orthophosphate (R02135, EC 3.1.3.100). Catalysed by ribosome biogenesis GTPase / thiamine phosphate phosphatase: yjeQ (SBG_3797).
* Thiamin diphosphate => Thiamin monophosphate. Thiamin diphosphate + H2O <=> Thiamin monophosphate + Orthophosphate (R00615, EC 3.6.1.-). Catalysed by ribosome biogenesis GTPase / thiamine phosphate phosphatase: yjeQ.
* Thiamin diphosphate => Thiamin triphosphate. Thiamin diphosphate + ADP <=> Thiamin triphosphate + AMP (R11319, EC 2.7.4.3). Catalysed by adenylate kinase: adk (SBG_0434).
* Thiamine => Thiamin monophosphate. ATP + Thiamine <=> ADP + Thiamin monophosphate (R02134, EC 2.7.1.89). Catalysed by thiamine kinase: SBG_1046.
* D-Glyceraldehyde 3-phosphate + Pyruvate => 1-Deoxy-D-xylulose 5-phosphate. Pyruvate + D-Glyceraldehyde 3-phosphate <=> 1-Deoxy-D-xylulose 5-phosphate + CO2 (R05636, EC 2.2.1.7). Catalysed by 1-deoxy-D-xylulose-5-phosphate synthase: dxs (SBG_0375).
* [Enzyme]-cysteine + L-Cysteine => [Enzyme]-S-sulfanylcysteine. [Enzyme]-cysteine + L-Cysteine <=> [Enzyme]-S-sulfanylcysteine + L-Alanine (R07460, EC 2.8.1.7). Catalysed by cysteine desulfurase: SBG_2318.

This pathway is Thiamine metabolism - Salmonella bongori NCTC 12419.
KEGG pathway sbg00730
Class: Metabolism > Metabolism of cofactors and vitamins

## Modules complete in this genome
* Thiamine salvage pathway, HMP/HET => TMP (M00899)
